Cell cycle organisation > mitosis and meiosis > meiotic recombination > meiotic crossover > class I interference-sensitive crossover pathway > DNA helicase (RCK/MER3)
Arabidopsis thaliana, MapMan bin assignment (PLAZA 5.0)

Identifier: 13.3.5.5.1.1
Parent bin: Cell cycle organisation > mitosis and meiosis > meiotic recombination > meiotic crossover > class I interference-sensitive crossover pathway

Genes assigned to this bin (1):
- RCK (DNA helicase ROCK-N-ROLLERS)
